# ABC transporters - Saprolegnia parasitica
KEGG pathway spar02010
Organism: Saprolegnia parasitica (Eukaryotes > Protists > Stramenopiles > Oomycetes)
The steps and any description are KEGG's general ones. This genome's genes are matched to them by orthology.
Class: Environmental Information Processing > Membrane transport

The ATP-binding cassette (ABC) transporters form one of the largest known protein families, and are widespread in bacteria, archaea, and eukaryotes. They couple ATP hydrolysis to active transport of a wide variety of substrates such as ions, sugars, lipids, sterols, peptides, proteins, and drugs. The structure of a prokaryotic ABC transporter usually consists of three components; typically two integral membrane proteins each having six transmembrane segments, two peripheral proteins that bind and hydrolyze ATP, and a periplasmic (or lipoprotein) substrate-binding protein. Many of the genes for the three components form operons as in fact observed in many bacterial and archaeal genomes. On the other hand, in a typical eukaryotic ABC transporter, the membrane spanning protein and the ATP-binding protein are fused, forming a multi-domain protein with the membrane-spanning domain (MSD) and the nucleotide-binding domain (NBD).

Genes:
SPRG_00314: hypothetical protein [K05643]
SPRG_00513: hypothetical protein [K05643]
SPRG_04204: hypothetical protein [K05643]
SPRG_05291: hypothetical protein [K05643]
SPRG_09067: hypothetical protein [K05643]
SPRG_12483: hypothetical protein [K05643]
SPRG_13556: hypothetical protein [K05643]
SPRG_14933: hypothetical protein [K05643]
SPRG_14935: hypothetical protein [K05643]
SPRG_18791: hypothetical protein [K05643]
SPRG_03547: hypothetical protein [K05657]
SPRG_01631: hypothetical protein [K05658; EC 7.6.2.2]
SPRG_01632: hypothetical protein [K05658; EC 7.6.2.2]
SPRG_01634: hypothetical protein [K05658; EC 7.6.2.2]
SPRG_02378: hypothetical protein [K05658; EC 7.6.2.2]
SPRG_04454: hypothetical protein [K05658; EC 7.6.2.2]
SPRG_07286: hypothetical protein [K05658; EC 7.6.2.2]
SPRG_09179: hypothetical protein [K05658; EC 7.6.2.2]
SPRG_09182: hypothetical protein [K05658; EC 7.6.2.2]
SPRG_12828: hypothetical protein [K05658; EC 7.6.2.2]
SPRG_17360: hypothetical protein [K05658; EC 7.6.2.2]
SPRG_04297: hypothetical protein [K05662]
SPRG_00533: hypothetical protein [K05665; EC 7.6.2.3]
SPRG_00855: hypothetical protein [K05665; EC 7.6.2.3]
SPRG_00932: hypothetical protein [K05665; EC 7.6.2.3]
SPRG_04828: hypothetical protein [K05665; EC 7.6.2.3]
SPRG_05834: hypothetical protein [K05665; EC 7.6.2.3]
SPRG_06327: hypothetical protein [K05665; EC 7.6.2.3]
SPRG_06447: hypothetical protein [K05665; EC 7.6.2.3]
SPRG_11521: hypothetical protein [K05665; EC 7.6.2.3]
SPRG_12479: hypothetical protein [K05665; EC 7.6.2.3]
SPRG_12480: hypothetical protein [K05665; EC 7.6.2.3]
SPRG_12492: hypothetical protein [K05665; EC 7.6.2.3]
SPRG_14434: hypothetical protein [K05665; EC 7.6.2.3]
SPRG_14806: hypothetical protein [K05665; EC 7.6.2.3]
SPRG_16583: hypothetical protein [K05665; EC 7.6.2.3]
SPRG_18920: hypothetical protein [K05665; EC 7.6.2.3]
SPRG_19136: hypothetical protein [K05665; EC 7.6.2.3]
SPRG_19137: hypothetical protein [K05665; EC 7.6.2.3]
SPRG_14439: hypothetical protein [K05667]
SPRG_00893: hypothetical protein [K05674]
SPRG_00898: hypothetical protein [K05674]
SPRG_22062: hypothetical protein [K05674]
SPRG_10324: hypothetical protein [K05677; EC 7.6.2.4]
SPRG_00011: hypothetical protein [K05681]
SPRG_00012: hypothetical protein [K05681]
SPRG_07631: hypothetical protein [K05681]
SPRG_10813: hypothetical protein [K05681]
SPRG_15450: hypothetical protein [K05681]
SPRG_00123: hypothetical protein [K08711]
SPRG_05016: hypothetical protein [K08711]
SPRG_05020: hypothetical protein [K08711]
SPRG_05931: hypothetical protein [K08711]

Compounds on the reference map, across all species:
Orthophosphate; L-Glutamate; D-Glucose; Heme; Manganese; Glycine; Zinc cation; L-Alanine; L-Lysine; L-Aspartate; Glutathione; Sulfate; L-Arginine; L-Glutamine; L-Serine; Copper; L-Ornithine; L-Phenylalanine; Urea; Nitrite; Sucrose; sn-Glycerol 3-phosphate; D-Fructose; Oligopeptide; Dipeptide; Choline; Glycerol; Biotin; D-Ribose; L-Leucine; Putrescine; L-Histidine; myo-Inositol; N-Acetyl-D-glucosamine; L-Proline; L-Amino acid; D-Mannose; Cobalt ion; D-Xylose; L-Valine; Cellobiose; L-Threonine; Maltose; Adenosine; Lactose; Nitrate; Taurine; Riboflavin; L-Arabinose; HCO3-; Nickel; Inosine; Uridine; Spermidine; Thiosulfate; Deoxyguanosine; D-Galacturonate; Lipopolysaccharide; Thiamine; Xylitol; Guanosine; Mannitol; L-Isoleucine; 5-Aminolevulinate; Pectate; Cytidine; Carnitine; L-Cystine; Raffinose; Erythritol; Deoxyuridine; Deoxyadenosine; Betaine; D-Sorbitol; D-Methionine; Phospholipid; Deoxycytidine; Choline sulfate; Cyclomaltodextrin; alpha,alpha-Trehalose; Orthophosphoric monoester; Hydroxyproline; Inositol 1-phosphate; 4-Trimethylammoniobutanoate; 4-Amino-5-hydroxymethyl-2-methylpyrimidine; Sodium cation; Cyanate; D-Allose; Phthalate; Xylobiose; Bacitracin; Chitobiose; Nopaline; D-Rhamnose; Xanthosine; Lipoprotein; Maltotriose; Maltodextrin; Oleandomycin; Isomaltotriose; Digalacturonate; 2-Aminoethylphosphonate; Galactose oligosaccharide; Methyl beta-D-galactoside; (E)-4-(Trimethylammonio)but-2-enoate; Octopine; Ciprofloxacin; Melibiose; Deoxyinosine; Vitamin B12; Fe(III)hydroxamate; Fe(III)dicitrate; Fe-enterobactin; Molybdate; Norfloxacin; Capsular polysaccharide; Lipo-oligosaccharide; Teichoic acid; Hemine; Sparfloxacin; Moxifloxacin; Polymyxin B; Colistin sulfate; Fe2+; Fe3+; Alkanesulfonate; Coelichelin; AI-2; Mannopine; Nickel(2+); N-Formyl-4-amino-5-aminomethyl-2-methylpyrimidine; alpha-1,5-L-Arabinobiose; alpha-1,5-L-Arabinotriose; alpha-1,5-L-Arabinotetraose; Aldotetraouronic acid; Tungstate; D-Galactofuranose; S-Methyl-L-cysteine; Maltotetraose
